Organism: Tarenaya hassleriana
Source: MapMan bin assignment (PLAZA 5.0)

Genes assigned to this bin (4):
THA.LOC104816108 THA.LOC104824402 THA.LOC104816413 THA.LOC104820026

MapMan bin: Nutrient uptake > metal homeostasis > copper > regulation > bHLH-Ib-class iron/copper homeostasis regulator
Identifier: 25.4.3.1.3
Parent bin: Nutrient uptake > metal homeostasis > copper > regulation
